Organism: Brassica napus
Source: MapMan bin assignment (PLAZA 5.0)

Genes assigned to this bin (4):
C03p54700, A07p27920, A03p44290, C06p31170

MapMan bin: Lipid metabolism > lipid trafficking > endoplasmic reticulum-plastid lipid transfer > long-chain acyl-CoA synthetase (LACS9)
Identifier: 5.8.2.5
Parent bin: Lipid metabolism > lipid trafficking > endoplasmic reticulum-plastid lipid transfer
